Pathway: Mismatch repair - Harmonia axyridis (harlequin ladybird)
KEGG pathway haxr03430
Organism: Harmonia axyridis (harlequin ladybird) (Eukaryotes > Animals > Insects > Coleoptera)
Projected from a reference pathway through KEGG orthologs, so not all of it need apply to this organism.
Only part of this genome's gene assignments is listed here.
Class: Genetic Information Processing > Replication and repair

[Genes]
  PolD1 (123685103): DNA polymerase delta subunit 1 [K02327; EC 2.7.7.7]
  PolD2 (123679921): DNA polymerase delta subunit 2 [K02328]
  mtSSB (123685021): single-strand DNA-binding protein [K03111]
  PCNA (123688665): proliferating cell nuclear antigen [K04802]
  RpA-70 (123676199): replication factor A1 [K07466]
  Mlh1 (123671316): DNA mismatch repair protein MLH1 [K08734]
  spel1 (123676049): DNA mismatch repair protein MSH2 [K08735]
  Msh6 (123673641): DNA mismatch repair protein MSH6 [K08737]
  RPA2 (123681153): replication factor A2 [K10739]
  123680573: replication factor A3 [K10740]
  123681606: exonuclease 1 [K10746; EC 3.1.-.-]
  DNAlig1 (123672987): DNA ligase 1 [K10747; EC 6.5.1.1, 6.5.1.6, 6.5.1.7]
  Gnf1 (123679204): replication factor C subunit 1 [K10754]
  Pms2 (123672048): DNA mismatch repair protein PMS2 [K10858]
